MapMan bin: Protein modification > phosphorylation > TKL protein kinase superfamily > LRR-X protein kinase families > protein kinase (LRR-Xc)
Species: Avicennia marina
Database: MapMan bin assignment (PLAZA 5.0)
Identifier: 18.4.1.10.3
Parent bin: Protein modification > phosphorylation > TKL protein kinase superfamily > LRR-X protein kinase families

Genes assigned to this bin (4):
MSTRG.22443, MSTRG.26120, MSTRG.10818, MSTRG.19862
